Hydrogen sulfide biosynthesis in Cyanobium usitatum str. Tous

Class: Sulfur metabolism. Proteins placed by automatic annotation (unreviewed entries).

Sub-pathway: sulfite from sulfate
Step 2 of 3: adenylyl-sulfate kinase (EC 2.7.1.25). Genes: cysC (C7K55_10500, A0A2P7MT51)
  adenosine 5'-phosphosulfate + ATP = 3'-phosphoadenylyl sulfate + ADP + H(+) [RHEA:24152]
Step 3 of 3: phosphoadenylyl-sulfate reductase (thioredoxin) (EC 1.8.4.8). Genes: cysH (C7K55_09850, A0A2P7MTR6)
  [thioredoxin]-disulfide + sulfite + adenosine 3',5'-bisphosphate + 2 H(+) = [thioredoxin]-dithiol + 3'-phosphoadenylyl sulfate [RHEA:11724]
